MEN1
Organism: Homo sapiens

Predicted complexes listed under this subunit:
1. MEN1, CYP4X1 [hu.MAP3]
2. MEX3A, MEN1, CYB5B, HOXB6, HOXA6, FAM53B, NOMO1, FIGN, NOMO2, ZFPM1, PXDN, ITPKC, ERP44 [hu.MAP2]